Pathway: Pyruvate metabolism - Gordonia alkanivorans
KEGG pathway gav00620
Organism: Gordonia alkanivorans (Prokaryotes > Bacteria > Actinomycetota > Gordonia)
Genes are placed on KEGG's reference pathway by orthology. The organism may not use every step.
Class: Metabolism > Carbohydrate metabolism

Pyruvate oxidation, pyruvate => acetyl-CoA (module M00307, complete in this genome)
Step 1: Pyruvate + Thiamin diphosphate => 2-(alpha-Hydroxyethyl)thiamine diphosphate. Pyruvate + Thiamin diphosphate <=> 2-(alpha-Hydroxyethyl)thiamine diphosphate + CO2 (R00014, EC 1.2.4.1). Catalysed by pyruvate dehydrogenase E1 component: C5O27_00260, aceE (C5O27_12005).
Step 2: 2-(alpha-Hydroxyethyl)thiamine diphosphate + Enzyme N6-(lipoyl)lysine <=> [Dihydrolipoyllysine-residue acetyltransferase] S-acetyldihydrolipoyllysine + Thiamin diphosphate (R03270, EC 1.2.4.1). Catalysed by pyruvate dehydrogenase E1 component: C5O27_00260, aceE.
Step 3: [Dihydrolipoyllysine-residue acetyltransferase] S-acetyldihydrolipoyllysine <=> Acetyl-CoA + Enzyme N6-(dihydrolipoyl)lysine. Acetyl-CoA + Enzyme N6-(dihydrolipoyl)lysine <=> CoA + [Dihydrolipoyllysine-residue acetyltransferase] S-acetyldihydrolipoyllysine (R02569, EC 2.3.1.12). Catalysed by pyruvate dehydrogenase E2 component (dihydrolipoyllysine-residue acetyltransferase): sucB (C5O27_12185).
* Alternative to steps 1-3: Pyruvate => Acetyl-CoA. Pyruvate + CoA + NAD+ <=> Acetyl-CoA + CO2 + NADH + H+ (R00209, EC 1.2.1.104). Catalysed by pyruvate dehydrogenase E1 component: C5O27_00260, aceE; dihydrolipoyl dehydrogenase: lpdA (C5O27_01575); pyruvate dehydrogenase E2 component (dihydrolipoyllysine-residue acetyltransferase): sucB.
Step 4: Enzyme N6-(dihydrolipoyl)lysine <=> Enzyme N6-(lipoyl)lysine. Enzyme N6-(dihydrolipoyl)lysine + NAD+ <=> Enzyme N6-(lipoyl)lysine + NADH + H+ (R07618, EC 1.8.1.4). Catalysed by dihydrolipoyl dehydrogenase: lpdA.

Phosphate acetyltransferase-acetate kinase pathway, acetyl-CoA => acetate (module M00579, complete in this genome)
Step 1: Acetyl-CoA <=> Acetyl phosphate. Acetyl-CoA + Orthophosphate <=> CoA + Acetyl phosphate (R00230, EC 2.3.1.8). Catalysed by phosphate acetyltransferase: C5O27_06495.
Step 2: Acetyl phosphate <=> Acetate. ATP + Acetate <=> ADP + Acetyl phosphate (R00315, EC 2.7.2.1). Catalysed by acetate kinase: C5O27_06500.

CAM (Crassulacean acid metabolism), dark (module M00168, complete in this genome)
Step 1: Phosphoenolpyruvate + CO2 => Oxaloacetate. Orthophosphate + Oxaloacetate <=> H2O + Phosphoenolpyruvate + CO2 (R00345, EC 4.1.1.31). Catalysed by phosphoenolpyruvate carboxylase: C5O27_14630.
Step 2: Oxaloacetate <=> (S)-Malate. (S)-Malate + NAD+ <=> Oxaloacetate + NADH + H+ (R00342, EC 1.1.1.37). Catalysed by malate dehydrogenase: C5O27_16870.

Further reactions
* Pyruvate <=> Phosphoenolpyruvate. ATP + Pyruvate + Orthophosphate <=> AMP + Phosphoenolpyruvate + Diphosphate (R00206, EC 2.7.9.1). Catalysed by pyruvate, orthophosphate dikinase: C5O27_07050.
* Pyruvate <=> Phosphoenolpyruvate. ATP + Pyruvate + H2O <=> AMP + Phosphoenolpyruvate + Orthophosphate (R00199, EC 2.7.9.2). Catalysed by pyruvate, water dikinase: C5O27_21840.
* Phosphoenolpyruvate => Pyruvate. ATP + Pyruvate <=> ADP + Phosphoenolpyruvate (R00200, EC 2.7.1.40). Catalysed by pyruvate kinase: C5O27_11765, pyk (C5O27_17840).
* Acetyl phosphate => Acetate. Acetyl phosphate + H2O <=> Acetate + Orthophosphate (R00317, EC 3.6.1.7). Catalysed by acylphosphatase: C5O27_13180.
* Acetate <=> Acetyl adenylate. ATP + Acetate <=> Diphosphate + Acetyl adenylate (R00316, EC 6.2.1.1). Catalysed by acetyl-CoA synthetase: C5O27_04230, acs (C5O27_02480).
* Acetyl adenylate <=> Acetyl-CoA. Acetyl adenylate + CoA <=> AMP + Acetyl-CoA (R00236, EC 6.2.1.1). Catalysed by acetyl-CoA synthetase: C5O27_04230, acs.
* Acetyl-CoA => Acetoacetyl-CoA. 2 Acetyl-CoA <=> CoA + Acetoacetyl-CoA (R00238, EC 2.3.1.16, 2.3.1.9). Catalysed by acetyl-CoA C-acetyltransferase: C5O27_10805, C5O27_20245, C5O27_08055, C5O27_06095, C5O27_18245, C5O27_08165, C5O27_08195, C5O27_07125, C5O27_01845, C5O27_06375, C5O27_07330, C5O27_19755.
* Acetyl-CoA => (S)-Malate. (S)-Malate + CoA <=> Acetyl-CoA + H2O + Glyoxylate (R00472, EC 2.3.3.9). Catalysed by malate synthase: C5O27_16805.
* (S)-Malate <=> Pyruvate. (S)-Malate + NAD+ <=> Pyruvate + CO2 + NADH + H+ (R00214, EC 1.1.1.38). Catalysed by malate dehydrogenase (oxaloacetate-decarboxylating): C5O27_02270.
* Pyruvate => Oxaloacetate. ATP + Pyruvate + HCO3- <=> ADP + Orthophosphate + Oxaloacetate (R00344, EC 6.4.1.1). Catalysed by pyruvate carboxylase: C5O27_18885.
* Pyruvate => Acetate. Pyruvate + Ubiquinone + H2O <=> Acetate + Ubiquinol + CO2 (R03145, EC 1.2.5.1). Catalysed by pyruvate dehydrogenase (quinone): C5O27_16990.
* Acetate <=> Acetyl-CoA. Succinyl-CoA + Acetate <=> Acetyl-CoA + Succinate (R10343, EC 2.8.3.18). Catalysed by succinyl-CoA:acetate CoA-transferase: C5O27_15775.
* Acetyl-CoA => Malonyl-CoA. ATP + Acetyl-CoA + HCO3- <=> ADP + Orthophosphate + Malonyl-CoA (R00742, EC 6.4.1.2). Catalysed by acetyl-CoA/propionyl-CoA/long-chain acyl-CoA carboxylase, biotin carboxylase, biotin carboxyl carrier protein: C5O27_18805; acetyl-CoA/propionyl-CoA carboxylase carboxyl transferase subunit: C5O27_11980.
* Acetyl-CoA => alpha-Isopropylmalate. alpha-Isopropylmalate + CoA <=> Acetyl-CoA + 3-Methyl-2-oxobutanoic acid + H2O (R01213, EC 2.3.3.13). Catalysed by 2-isopropylmalate synthase: leuA (C5O27_02835).
* Phosphoenolpyruvate => Pyruvate. Nucleoside triphosphate + Pyruvate <=> NDP + Phosphoenolpyruvate (R02320, EC 2.7.1.40). Catalysed by pyruvate kinase: C5O27_11765, pyk.
* Oxaloacetate <=> Phosphoenolpyruvate. GTP + Oxaloacetate <=> GDP + Phosphoenolpyruvate + CO2 (R00431, EC 4.1.1.32). Catalysed by phosphoenolpyruvate carboxykinase (GTP): C5O27_06265.
* Oxaloacetate <=> Phosphoenolpyruvate. ITP + Oxaloacetate <=> IDP + Phosphoenolpyruvate + CO2 (R00726, EC 4.1.1.32). Catalysed by phosphoenolpyruvate carboxykinase (GTP): C5O27_06265.
* (S)-Malate <=> Fumarate. (S)-Malate <=> Fumarate + H2O (R01082, EC 4.2.1.2). Catalysed by fumarate hydratase, class I: C5O27_19540; fumarate hydratase, class II: aspA (C5O27_19545).
* (S)-Malate <=> Oxaloacetate. (S)-Malate + FAD <=> Oxaloacetate + FADH2 (R01257, EC 1.1.5.4). Catalysed by malate dehydrogenase (quinone): mqo (C5O27_13465).
* (S)-Lactate => Acetate. (S)-Lactate + Oxygen <=> Acetate + CO2 + H2O (R00319, EC 1.13.12.4). Catalysed by lactate 2-monooxygenase: C5O27_05985.
* (S)-Lactate <=> Pyruvate. (S)-Lactate + NAD+ <=> Pyruvate + NADH + H+ (R00703, EC 1.1.1.27). Catalysed by L-lactate dehydrogenase: C5O27_22035.
* Ethanol <=> Acetaldehyde. Ethanol + NADP+ <=> Acetaldehyde + NADPH + H+ (R00746, EC 1.1.1.2). Catalysed by alcohol dehydrogenase (NADP+): C5O27_05750.
* Acetaldehyde <=> Acetyl-CoA. Acetaldehyde + CoA + NAD+ <=> Acetyl-CoA + NADH + H+ (R00228, EC 1.2.1.10). Catalysed by acetaldehyde dehydrogenase / alcohol dehydrogenase: C5O27_14205; acetaldehyde dehydrogenase: C5O27_00910, C5O27_10795.
* Acetaldehyde <=> Acetate. Acetaldehyde + NAD+ + H2O <=> Acetate + NADH + H+ (R00710, EC 1.2.1.3). Catalysed by aldehyde dehydrogenase (NAD+): C5O27_08705, C5O27_19820, C5O27_01825, C5O27_01930, C5O27_07060, C5O27_00625, C5O27_07415.
* Acetaldehyde <=> Acetate. Acetaldehyde + NADP+ + H2O <=> Acetate + NADPH + H+ (R00711, EC 1.2.1.-). Catalysed by aldehyde dehydrogenase: C5O27_04150.
* Ethanol <=> Acetaldehyde. Ethanol + NAD+ <=> Acetaldehyde + NADH + H+ (R00754, EC 1.1.1.1). Catalysed by S-(hydroxymethyl)glutathione dehydrogenase / alcohol dehydrogenase: C5O27_11965; acetaldehyde dehydrogenase / alcohol dehydrogenase: C5O27_14205; alcohol dehydrogenase, propanol-preferring: C5O27_09865, C5O27_15920.
* (R)-S-Lactoylglutathione => (R)-Lactate. (R)-S-Lactoylglutathione + H2O <=> Glutathione + (R)-Lactate (R01736, EC 3.1.2.6). Catalysed by hydroxyacylglutathione hydrolase: C5O27_14340.
* (R)-S-Lactoylglutathione <=> Methylglyoxal. (R)-S-Lactoylglutathione <=> Glutathione + Methylglyoxal (R02530, EC 4.4.1.5). Catalysed by lactoylglutathione lyase: C5O27_20175.

Compounds on the reference map, across all species
Pyruvate; Acetyl-CoA; Acetate; Oxaloacetate; Succinate; Formate; Thiamin diphosphate; Phosphoenolpyruvate; Malonyl-CoA; Acetaldehyde; Fumarate; (S)-Malate; (S)-Lactate; Acetyl phosphate; (R)-Lactate; Acetoacetyl-CoA; (S)-Lactaldehyde; Ethanol; Methylglyoxal; (R)-Lactaldehyde; (R)-2-Hydroxybutane-1,2,4-tricarboxylate; (R)-2-Ethylmalate; alpha-Isopropylmalate; Acetylenedicarboxylate; (R)-S-Lactoylglutathione; 2-Hydroxyethylenedicarboxylate; 2-(alpha-Hydroxyethyl)thiamine diphosphate; Acetyl adenylate; 2-Propylmalate; Enzyme N6-(lipoyl)lysine; Enzyme N6-(dihydrolipoyl)lysine; [Dihydrolipoyllysine-residue acetyltransferase] S-acetyldihydrolipoyllysine

Modules complete in this genome
* Phosphate acetyltransferase-acetate kinase pathway, acetyl-CoA => acetate (M00579)
* CAM (Crassulacean acid metabolism), dark (M00168)
* Pyruvate oxidation, pyruvate => acetyl-CoA (M00307)

Related pathways
* Glycolysis / Gluconeogenesis; Citrate cycle (TCA cycle); Fatty acid biosynthesis; Alanine, aspartate and glutamate metabolism; Glycine, serine and threonine metabolism; Valine, leucine and isoleucine biosynthesis; Lysine biosynthesis; Glyoxylate and dicarboxylate metabolism; Propanoate metabolism; Butanoate metabolism; Nicotinate and nicotinamide metabolism
